Organism: Eucalyptus grandis
Source: MapMan bin assignment (PLAZA 5.0)

Genes assigned to this bin (6):
- LOC104417828 (LRR receptor-like serine/threonine-protein kinase)
- LOC104449099 (LRR receptor-like serine/threonine-protein kinase)
- LOC104449577 (probable LRR receptor-like serine/threonine-protein kinase At1g34110)
- LOC104449617 (receptor-like protein kinase 2)
- LOC104452161 (LRR receptor-like serine/threonine-protein kinase)
- LOC104456559 (LRR receptor-like serine/threonine-protein kinase RCH1)

MapMan bin: Phytohormone action > signalling peptides > NCRP (non-cysteine-rich-peptide) category > GLV/RGF/CLEL-peptide activity > RGF-peptide receptor (RGFR)
Identifier: 11.10.1.8.2
Parent bin: Phytohormone action > signalling peptides > NCRP (non-cysteine-rich-peptide) category > GLV/RGF/CLEL-peptide activity
